# Cell cycle organisation > DNA replication > preinitiation > MCM replicative DNA helicase complex > associated component ETG1

Organism: Oryza sativa ssp. indica
Source: MapMan bin assignment (PLAZA 5.0)

Genes assigned to this bin (1):
- OsR498G0100221200.01

Identifier: 13.2.1.2.7
Parent bin: Cell cycle organisation > DNA replication > preinitiation > MCM replicative DNA helicase complex
